Cytoskeleton organisation > microtubular network > microtubule dynamics
Selaginella moellendorffii, MapMan bin assignment (PLAZA 5.0)

Identifier: 20.1.5
Parent bin: Cytoskeleton organisation > microtubular network
Child terms with annotated genes: Cytoskeleton organisation > microtubular network > microtubule dynamics > microtubule (MT) plus-end-tracking (5); Cytoskeleton organisation > microtubular network > microtubule dynamics > microtubule-stabilizing factor (WDL) (3); Cytoskeleton organisation > microtubular network > microtubule dynamics > microtubule growth pause state regulator (SPR2) (1); Cytoskeleton organisation > microtubular network > microtubule dynamics > cortical microtubule organisation (4)

Cytoskeleton organisation > microtubular network > microtubule dynamics > microtubule (MT) plus-end-tracking (5):
- SMO170G0026
- SMO356G0257
- SMO141G0210
- SMO304G0069
- SMO143G0221

Cytoskeleton organisation > microtubular network > microtubule dynamics > microtubule-stabilizing factor (WDL) (3):
SMO347G0441, SMO367G0505, SMO361G0660

Cytoskeleton organisation > microtubular network > microtubule dynamics > microtubule growth pause state regulator (SPR2) (1):
- SMO139G0049

Cytoskeleton organisation > microtubular network > microtubule dynamics > cortical microtubule organisation (4):
- SMO118G0020
- SMO347G0028
- SMO351G0407
- SMO367G1216
